# Ciclev10021278m.g targets (part 1 of 3)

Organism: Citrus clementina
Source: PlantRegMap
Method: promoter scan with the factor's binding motif, no further support

Genes with the motif in their promoter (4533):
Ciclev10013707m.g, Ciclev10016529m.g, Ciclev10020578m.g, Ciclev10031892m.g, Ciclev10017817m.g, Ciclev10024392m.g, Ciclev10009124m.g, Ciclev10012938m.g, Ciclev10010394m.g, Ciclev10013687m.g, Ciclev10031935m.g, Ciclev10012319m.g, Ciclev10005700m.g, Ciclev10033486m.g, Ciclev10002463m.g, Ciclev10019622m.g, Ciclev10024136m.g, Ciclev10032473m.g, Ciclev10000227m.g, Ciclev10004410m.g, Ciclev10020692m.g, Ciclev10018672m.g, Ciclev10021235m.g, Ciclev10010838m.g, Ciclev10015691m.g,
Ciclev10008994m.g, Ciclev10006034m.g, Ciclev10026499m.g, Ciclev10027455m.g, Ciclev10030593m.g, Ciclev10021771m.g, Ciclev10025481m.g, Ciclev10010914m.g, Ciclev10013452m.g, Ciclev10029911m.g, Ciclev10026699m.g, Ciclev10018875m.g, Ciclev10017864m.g, Ciclev10003025m.g, Ciclev10023348m.g, Ciclev10000131m.g, Ciclev10021677m.g, Ciclev10032633m.g, Ciclev10008858m.g, Ciclev10023760m.g, Ciclev10001032m.g, Ciclev10032502m.g, Ciclev10018172m.g, Ciclev10030525m.g, Ciclev10025925m.g,
Ciclev10011917m.g, Ciclev10010484m.g, Ciclev10033796m.g, Ciclev10017188m.g, Ciclev10004927m.g, Ciclev10003827m.g, Ciclev10018590m.g, Ciclev10032369m.g, Ciclev10032870m.g, Ciclev10006606m.g, Ciclev10001058m.g, Ciclev10011672m.g, Ciclev10019830m.g, Ciclev10018938m.g, Ciclev10004197m.g, Ciclev10005992m.g, Ciclev10001429m.g, Ciclev10024148m.g, Ciclev10015508m.g, Ciclev10014399m.g, Ciclev10004319m.g, Ciclev10010701m.g, Ciclev10033512m.g, Ciclev10026863m.g, Ciclev10015627m.g,
Ciclev10033918m.g, Ciclev10023268m.g, Ciclev10004092m.g, Ciclev10025596m.g, Ciclev10020158m.g, Ciclev10008086m.g, Ciclev10027686m.g, Ciclev10013447m.g, Ciclev10003489m.g, Ciclev10029953m.g, Ciclev10020035m.g, Ciclev10029025m.g, Ciclev10013703m.g, Ciclev10005609m.g, Ciclev10018282m.g, Ciclev10021061m.g, Ciclev10002731m.g, Ciclev10027321m.g, Ciclev10026828m.g, Ciclev10019729m.g, Ciclev10025089m.g, Ciclev10015123m.g, Ciclev10024002m.g, Ciclev10013007m.g, Ciclev10017066m.g,
Ciclev10013361m.g, Ciclev10028681m.g, Ciclev10024971m.g, Ciclev10030424m.g, Ciclev10031457m.g, Ciclev10020323m.g, Ciclev10009308m.g, Ciclev10018297m.g, Ciclev10022968m.g, Ciclev10004084m.g, Ciclev10013679m.g, Ciclev10001247m.g, Ciclev10007053m.g, Ciclev10023402m.g, Ciclev10010651m.g, Ciclev10003110m.g, Ciclev10021827m.g, Ciclev10014124m.g, Ciclev10016618m.g, Ciclev10028952m.g, Ciclev10013613m.g, Ciclev10024094m.g, Ciclev10022245m.g, Ciclev10017364m.g, Ciclev10027522m.g,
Ciclev10026573m.g, Ciclev10012986m.g, Ciclev10030632m.g, Ciclev10027595m.g, Ciclev10030333m.g, Ciclev10017211m.g, Ciclev10003527m.g, Ciclev10030505m.g, Ciclev10023091m.g, Ciclev10023455m.g, Ciclev10002804m.g, Ciclev10032749m.g, Ciclev10000558m.g, Ciclev10033562m.g, Ciclev10025043m.g, Ciclev10006631m.g, Ciclev10033533m.g, Ciclev10003959m.g, Ciclev10022993m.g, Ciclev10014449m.g, Ciclev10013069m.g, Ciclev10004067m.g, Ciclev10005726m.g, Ciclev10026147m.g, Ciclev10023722m.g,
Ciclev10033356m.g, Ciclev10006510m.g, Ciclev10007561m.g, Ciclev10002080m.g, Ciclev10006698m.g, Ciclev10009411m.g, Ciclev10017485m.g, Ciclev10003319m.g, Ciclev10004916m.g, Ciclev10022124m.g, Ciclev10014200m.g, Ciclev10012223m.g, Ciclev10033299m.g, Ciclev10019743m.g, Ciclev10026848m.g, Ciclev10028930m.g, Ciclev10033928m.g, Ciclev10028876m.g, Ciclev10007420m.g, Ciclev10022365m.g, Ciclev10005186m.g, Ciclev10007823m.g, Ciclev10012120m.g, Ciclev10013701m.g, Ciclev10021862m.g,
Ciclev10025483m.g, Ciclev10032228m.g, Ciclev10022571m.g, Ciclev10033899m.g, Ciclev10020366m.g, Ciclev10016013m.g, Ciclev10022984m.g, Ciclev10003039m.g, Ciclev10016334m.g, Ciclev10026333m.g, Ciclev10001604m.g, Ciclev10028618m.g, Ciclev10012747m.g, Ciclev10030204m.g, Ciclev10033254m.g, Ciclev10001227m.g, Ciclev10030523m.g, Ciclev10023398m.g, Ciclev10007124m.g, Ciclev10006132m.g, Ciclev10013937m.g, Ciclev10000992m.g, Ciclev10023960m.g, Ciclev10017207m.g, Ciclev10027269m.g,
Ciclev10028821m.g, Ciclev10032269m.g, Ciclev10031372m.g, Ciclev10030624m.g, Ciclev10024279m.g, Ciclev10031929m.g, Ciclev10019688m.g, Ciclev10033163m.g, Ciclev10030033m.g, Ciclev10029409m.g, Ciclev10005745m.g, Ciclev10021254m.g, Ciclev10003222m.g, Ciclev10030243m.g, Ciclev10027410m.g, Ciclev10018935m.g, Ciclev10005096m.g, Ciclev10008100m.g, Ciclev10031314m.g, Ciclev10003176m.g, Ciclev10024484m.g, Ciclev10032983m.g, Ciclev10026156m.g, Ciclev10033263m.g, Ciclev10003111m.g,
Ciclev10028240m.g, Ciclev10028985m.g, Ciclev10016645m.g, Ciclev10018377m.g, Ciclev10018201m.g, Ciclev10015386m.g, Ciclev10001182m.g, Ciclev10004677m.g, Ciclev10000062m.g, Ciclev10014035m.g, Ciclev10030306m.g, Ciclev10028206m.g, Ciclev10012173m.g, Ciclev10018551m.g, Ciclev10004384m.g, Ciclev10015698m.g, Ciclev10015332m.g, Ciclev10018739m.g, Ciclev10024635m.g, Ciclev10006252m.g, Ciclev10004453m.g, Ciclev10002991m.g, Ciclev10026001m.g, Ciclev10006325m.g, Ciclev10008447m.g,
Ciclev10019940m.g, Ciclev10000459m.g, Ciclev10028139m.g, Ciclev10028067m.g, Ciclev10001722m.g, Ciclev10030628m.g, Ciclev10003194m.g, Ciclev10007965m.g, Ciclev10021865m.g, Ciclev10026991m.g, Ciclev10025465m.g, Ciclev10014556m.g, Ciclev10008448m.g, Ciclev10017289m.g, Ciclev10001399m.g, Ciclev10008250m.g, Ciclev10027970m.g, Ciclev10011232m.g, Ciclev10018376m.g, Ciclev10004098m.g, Ciclev10018602m.g, Ciclev10033823m.g, Ciclev10029205m.g, Ciclev10024701m.g, Ciclev10029843m.g,
Ciclev10015714m.g, Ciclev10006831m.g, Ciclev10007843m.g, Ciclev10018801m.g, Ciclev10024427m.g, Ciclev10031257m.g, Ciclev10030731m.g, Ciclev10009236m.g, Ciclev10008616m.g, Ciclev10010810m.g, Ciclev10027083m.g, Ciclev10007384m.g, Ciclev10016050m.g, Ciclev10020033m.g, Ciclev10022114m.g, Ciclev10014898m.g, Ciclev10019773m.g, Ciclev10004037m.g, Ciclev10011338m.g, Ciclev10031687m.g, Ciclev10009443m.g, Ciclev10016257m.g, Ciclev10022847m.g, Ciclev10023822m.g, Ciclev10006103m.g,
Ciclev10031729m.g, Ciclev10007641m.g, Ciclev10014662m.g, Ciclev10005033m.g, Ciclev10022824m.g, Ciclev10000438m.g, Ciclev10002573m.g, Ciclev10004527m.g, Ciclev10002903m.g, Ciclev10009235m.g, Ciclev10011430m.g, Ciclev10011588m.g, Ciclev10005871m.g, Ciclev10025094m.g, Ciclev10033566m.g, Ciclev10009088m.g, Ciclev10031659m.g, Ciclev10026664m.g, Ciclev10032579m.g, Ciclev10026837m.g, Ciclev10012033m.g, Ciclev10000564m.g, Ciclev10026374m.g, Ciclev10021891m.g, Ciclev10031449m.g,
Ciclev10005402m.g, Ciclev10011293m.g, Ciclev10005448m.g, Ciclev10026891m.g, Ciclev10031036m.g, Ciclev10025785m.g, Ciclev10008466m.g, Ciclev10029416m.g, Ciclev10012571m.g, Ciclev10018147m.g, Ciclev10015827m.g, Ciclev10007127m.g, Ciclev10007993m.g, Ciclev10019174m.g, Ciclev10011689m.g, Ciclev10014010m.g, Ciclev10004269m.g, Ciclev10021859m.g, Ciclev10007025m.g, Ciclev10033620m.g, Ciclev10006736m.g, Ciclev10019999m.g, Ciclev10019568m.g, Ciclev10002453m.g, Ciclev10033983m.g,
Ciclev10014403m.g, Ciclev10014151m.g, Ciclev10000572m.g, Ciclev10021305m.g, Ciclev10017550m.g, Ciclev10025783m.g, Ciclev10003472m.g, Ciclev10003202m.g, Ciclev10006444m.g, Ciclev10030461m.g, Ciclev10024517m.g, Ciclev10000347m.g, Ciclev10016959m.g, Ciclev10021938m.g, Ciclev10016822m.g, Ciclev10006389m.g, Ciclev10008915m.g, Ciclev10023239m.g, Ciclev10014133m.g, Ciclev10024151m.g, Ciclev10014842m.g, Ciclev10019010m.g, Ciclev10016979m.g, Ciclev10012205m.g, Ciclev10029093m.g,
Ciclev10012004m.g, Ciclev10016934m.g, Ciclev10023631m.g, Ciclev10019872m.g, Ciclev10027100m.g, Ciclev10019616m.g, Ciclev10008285m.g, Ciclev10006725m.g, Ciclev10004996m.g, Ciclev10018908m.g, Ciclev10011283m.g, Ciclev10002897m.g, Ciclev10008980m.g, Ciclev10016832m.g, Ciclev10012857m.g, Ciclev10030232m.g, Ciclev10024300m.g, Ciclev10014478m.g, Ciclev10007794m.g, Ciclev10013394m.g, Ciclev10025206m.g, Ciclev10011126m.g, Ciclev10002288m.g, Ciclev10009422m.g, Ciclev10010559m.g,
Ciclev10010827m.g, Ciclev10000209m.g, Ciclev10003012m.g, Ciclev10029771m.g, Ciclev10032291m.g, Ciclev10007092m.g, Ciclev10006795m.g, Ciclev10022448m.g, Ciclev10020275m.g, Ciclev10009050m.g, Ciclev10029401m.g, Ciclev10005611m.g, Ciclev10009803m.g, Ciclev10017337m.g, Ciclev10031278m.g, Ciclev10011909m.g, Ciclev10020463m.g, Ciclev10031571m.g, Ciclev10021190m.g, Ciclev10003008m.g, Ciclev10030378m.g, Ciclev10007435m.g, Ciclev10014137m.g, Ciclev10026869m.g, Ciclev10031013m.g,
Ciclev10001423m.g, Ciclev10012668m.g, Ciclev10021843m.g, Ciclev10004862m.g, Ciclev10014856m.g, Ciclev10028209m.g, Ciclev10017510m.g, Ciclev10003704m.g, Ciclev10018235m.g, Ciclev10021345m.g, Ciclev10007189m.g, Ciclev10033496m.g, Ciclev10023765m.g, Ciclev10006754m.g, Ciclev10017051m.g, Ciclev10032920m.g, Ciclev10006400m.g, Ciclev10008228m.g, Ciclev10004097m.g, Ciclev10000178m.g, Ciclev10031129m.g, Ciclev10017244m.g, Ciclev10032902m.g, Ciclev10017700m.g, Ciclev10000093m.g,
Ciclev10002691m.g, Ciclev10001626m.g, Ciclev10012619m.g, Ciclev10024751m.g, Ciclev10003497m.g, Ciclev10022588m.g, Ciclev10007093m.g, Ciclev10001272m.g, Ciclev10030367m.g, Ciclev10020136m.g, Ciclev10025759m.g, Ciclev10013666m.g, Ciclev10006962m.g, Ciclev10014330m.g, Ciclev10015371m.g, Ciclev10016456m.g, Ciclev10007330m.g, Ciclev10010459m.g, Ciclev10018903m.g, Ciclev10021509m.g, Ciclev10003775m.g, Ciclev10004762m.g, Ciclev10033415m.g, Ciclev10023537m.g, Ciclev10021647m.g,
Ciclev10014971m.g, Ciclev10007286m.g, Ciclev10007749m.g, Ciclev10006039m.g, Ciclev10015104m.g, Ciclev10022730m.g, Ciclev10004251m.g, Ciclev10006151m.g, Ciclev10024443m.g, Ciclev10003228m.g, Ciclev10022260m.g, Ciclev10001148m.g, Ciclev10026517m.g, Ciclev10008420m.g, Ciclev10004956m.g, Ciclev10000842m.g, Ciclev10008832m.g, Ciclev10001863m.g, Ciclev10004144m.g, Ciclev10012288m.g, Ciclev10021784m.g, Ciclev10019814m.g, Ciclev10018557m.g, Ciclev10019962m.g, Ciclev10010872m.g,
Ciclev10033094m.g, Ciclev10004430m.g, Ciclev10031658m.g, Ciclev10019598m.g, Ciclev10025461m.g, Ciclev10014076m.g, Ciclev10009657m.g, Ciclev10013161m.g, Ciclev10009855m.g, Ciclev10007946m.g, Ciclev10023694m.g, Ciclev10001314m.g, Ciclev10004887m.g, Ciclev10026114m.g, Ciclev10030936m.g, Ciclev10028001m.g, Ciclev10014402m.g, Ciclev10005061m.g, Ciclev10031670m.g, Ciclev10033906m.g, Ciclev10006673m.g, Ciclev10029419m.g, Ciclev10006926m.g, Ciclev10022679m.g, Ciclev10005303m.g,
Ciclev10016328m.g, Ciclev10009114m.g, Ciclev10030556m.g, Ciclev10011677m.g, Ciclev10028947m.g, Ciclev10024241m.g, Ciclev10002254m.g, Ciclev10022930m.g, Ciclev10011760m.g, Ciclev10011171m.g, Ciclev10013448m.g, Ciclev10019374m.g, Ciclev10006262m.g, Ciclev10006355m.g, Ciclev10028506m.g, Ciclev10019956m.g, Ciclev10019238m.g, Ciclev10010911m.g, Ciclev10005530m.g, Ciclev10004094m.g, Ciclev10008851m.g, Ciclev10022220m.g, Ciclev10023201m.g, Ciclev10005734m.g, Ciclev10001992m.g,
Ciclev10001908m.g, Ciclev10000269m.g, Ciclev10032864m.g, Ciclev10019609m.g, Ciclev10002811m.g, Ciclev10024984m.g, Ciclev10017241m.g, Ciclev10002302m.g, Ciclev10002805m.g, Ciclev10004720m.g, Ciclev10011536m.g, Ciclev10019965m.g, Ciclev10013596m.g, Ciclev10013114m.g, Ciclev10031606m.g, Ciclev10001406m.g, Ciclev10005422m.g, Ciclev10012698m.g, Ciclev10032558m.g, Ciclev10012322m.g, Ciclev10013425m.g, Ciclev10008803m.g, Ciclev10022463m.g, Ciclev10026914m.g, Ciclev10024217m.g,
Ciclev10016732m.g, Ciclev10008786m.g, Ciclev10032221m.g, Ciclev10007873m.g, Ciclev10032686m.g, Ciclev10002895m.g, Ciclev10016218m.g, Ciclev10006491m.g, Ciclev10018670m.g, Ciclev10026062m.g, Ciclev10005793m.g, Ciclev10000711m.g, Ciclev10004478m.g, Ciclev10018663m.g, Ciclev10020815m.g, Ciclev10019422m.g, Ciclev10022634m.g, Ciclev10005866m.g, Ciclev10017449m.g, Ciclev10025671m.g, Ciclev10032426m.g, Ciclev10013711m.g, Ciclev10016993m.g, Ciclev10001990m.g, Ciclev10028542m.g,
Ciclev10000180m.g, Ciclev10017714m.g, Ciclev10018621m.g, Ciclev10020881m.g, Ciclev10006393m.g, Ciclev10026169m.g, Ciclev10031594m.g, Ciclev10022542m.g, Ciclev10000437m.g, Ciclev10023986m.g, Ciclev10021848m.g, Ciclev10031034m.g, Ciclev10010134m.g, Ciclev10001278m.g, Ciclev10008001m.g, Ciclev10018075m.g, Ciclev10029371m.g, Ciclev10026187m.g, Ciclev10031037m.g, Ciclev10022283m.g, Ciclev10024947m.g, Ciclev10027850m.g, Ciclev10024502m.g, Ciclev10025132m.g, Ciclev10004255m.g,
Ciclev10027495m.g, Ciclev10022382m.g, Ciclev10011724m.g, Ciclev10030465m.g, Ciclev10007670m.g, Ciclev10029212m.g, Ciclev10017754m.g, Ciclev10017903m.g, Ciclev10026947m.g, Ciclev10027420m.g, Ciclev10014062m.g, Ciclev10014430m.g, Ciclev10029838m.g, Ciclev10018832m.g, Ciclev10027254m.g, Ciclev10010801m.g, Ciclev10021994m.g, Ciclev10008613m.g, Ciclev10017536m.g, Ciclev10004282m.g, Ciclev10004648m.g, Ciclev10016980m.g, Ciclev10021162m.g, Ciclev10033308m.g, Ciclev10008084m.g,
Ciclev10000297m.g, Ciclev10032137m.g, Ciclev10024031m.g, Ciclev10017996m.g, Ciclev10004254m.g, Ciclev10018499m.g, Ciclev10033434m.g, Ciclev10023476m.g, Ciclev10022544m.g, Ciclev10001634m.g, Ciclev10025567m.g, Ciclev10030706m.g, Ciclev10005301m.g, Ciclev10024821m.g, Ciclev10013955m.g, Ciclev10006390m.g, Ciclev10020229m.g, Ciclev10006930m.g, Ciclev10004986m.g, Ciclev10025027m.g, Ciclev10019555m.g, Ciclev10015906m.g, Ciclev10001620m.g, Ciclev10019330m.g, Ciclev10020868m.g,
Ciclev10023203m.g, Ciclev10005086m.g, Ciclev10010734m.g, Ciclev10029222m.g, Ciclev10008844m.g, Ciclev10011277m.g, Ciclev10030254m.g, Ciclev10028165m.g, Ciclev10014092m.g, Ciclev10006414m.g, Ciclev10014049m.g, Ciclev10009047m.g, Ciclev10022751m.g, Ciclev10024917m.g, Ciclev10020487m.g, Ciclev10027047m.g, Ciclev10001232m.g, Ciclev10033579m.g, Ciclev10013520m.g, Ciclev10024133m.g, Ciclev10023495m.g, Ciclev10025376m.g, Ciclev10027267m.g, Ciclev10027587m.g, Ciclev10029483m.g,
Ciclev10023127m.g, Ciclev10020693m.g, Ciclev10003362m.g, Ciclev10023085m.g, Ciclev10026525m.g, Ciclev10019763m.g, Ciclev10008671m.g, Ciclev10029631m.g, Ciclev10019161m.g, Ciclev10021747m.g, Ciclev10022480m.g, Ciclev10018617m.g, Ciclev10015958m.g, Ciclev10008382m.g, Ciclev10007828m.g, Ciclev10022057m.g, Ciclev10028774m.g, Ciclev10005325m.g, Ciclev10023752m.g, Ciclev10033591m.g, Ciclev10023681m.g, Ciclev10014868m.g, Ciclev10007553m.g, Ciclev10010641m.g, Ciclev10011383m.g,
Ciclev10003132m.g, Ciclev10008754m.g, Ciclev10021384m.g, Ciclev10018651m.g, Ciclev10005271m.g, Ciclev10025731m.g, Ciclev10006442m.g, Ciclev10033350m.g, Ciclev10000759m.g, Ciclev10028754m.g, Ciclev10026747m.g, Ciclev10019386m.g, Ciclev10000734m.g, Ciclev10015021m.g, Ciclev10019348m.g, Ciclev10019138m.g, Ciclev10023153m.g, Ciclev10006542m.g, Ciclev10001713m.g, Ciclev10033951m.g, Ciclev10017632m.g, Ciclev10026951m.g, Ciclev10006955m.g, Ciclev10026659m.g, Ciclev10005358m.g,
Ciclev10005221m.g, Ciclev10014820m.g, Ciclev10003942m.g, Ciclev10014665m.g, Ciclev10033118m.g, Ciclev10029816m.g, Ciclev10020680m.g, Ciclev10013248m.g, Ciclev10021427m.g, Ciclev10028234m.g, Ciclev10021818m.g, Ciclev10024999m.g, Ciclev10031953m.g, Ciclev10020582m.g, Ciclev10024375m.g, Ciclev10017698m.g, Ciclev10001805m.g, Ciclev10032213m.g, Ciclev10019036m.g, Ciclev10016463m.g, Ciclev10020742m.g, Ciclev10013864m.g, Ciclev10002023m.g, Ciclev10009711m.g, Ciclev10014329m.g,
Ciclev10031746m.g, Ciclev10021618m.g, Ciclev10013786m.g, Ciclev10031846m.g, Ciclev10005284m.g, Ciclev10024723m.g, Ciclev10027803m.g, Ciclev10028741m.g, Ciclev10008315m.g, Ciclev10006154m.g, Ciclev10033878m.g, Ciclev10031858m.g, Ciclev10006638m.g, Ciclev10029899m.g, Ciclev10014023m.g, Ciclev10013325m.g, Ciclev10027030m.g, Ciclev10024891m.g, Ciclev10018245m.g, Ciclev10030779m.g, Ciclev10024603m.g, Ciclev10012002m.g, Ciclev10024240m.g, Ciclev10033177m.g, Ciclev10010402m.g,
Ciclev10030011m.g, Ciclev10017084m.g, Ciclev10015684m.g, Ciclev10032803m.g, Ciclev10028448m.g, Ciclev10012697m.g, Ciclev10005379m.g, Ciclev10002979m.g, Ciclev10004506m.g, Ciclev10023851m.g, Ciclev10009669m.g, Ciclev10013510m.g, Ciclev10015476m.g, Ciclev10023284m.g, Ciclev10001885m.g, Ciclev10010051m.g, Ciclev10026251m.g, Ciclev10033044m.g, Ciclev10002346m.g, Ciclev10004728m.g, Ciclev10022036m.g, Ciclev10002109m.g, Ciclev10031676m.g, Ciclev10003769m.g, Ciclev10014740m.g,
Ciclev10027317m.g, Ciclev10010299m.g, Ciclev10000079m.g, Ciclev10004105m.g, Ciclev10025414m.g, Ciclev10003972m.g, Ciclev10006864m.g, Ciclev10026581m.g, Ciclev10008071m.g, Ciclev10024170m.g, Ciclev10022320m.g, Ciclev10005306m.g, Ciclev10010419m.g, Ciclev10017440m.g, Ciclev10011285m.g, Ciclev10018471m.g, Ciclev10003511m.g, Ciclev10022809m.g, Ciclev10010826m.g, Ciclev10019902m.g, Ciclev10019544m.g, Ciclev10004423m.g, Ciclev10032700m.g, Ciclev10007425m.g, Ciclev10023837m.g,
Ciclev10007107m.g, Ciclev10022453m.g, Ciclev10029636m.g, Ciclev10031808m.g, Ciclev10024673m.g, Ciclev10028634m.g, Ciclev10028756m.g, Ciclev10013759m.g, Ciclev10022908m.g, Ciclev10022785m.g, Ciclev10003457m.g, Ciclev10003935m.g, Ciclev10032710m.g, Ciclev10006677m.g, Ciclev10026558m.g, Ciclev10012618m.g, Ciclev10009878m.g, Ciclev10011638m.g, Ciclev10011203m.g, Ciclev10000768m.g, Ciclev10009900m.g, Ciclev10011841m.g, Ciclev10003750m.g, Ciclev10031115m.g, Ciclev10004485m.g,
Ciclev10006894m.g, Ciclev10017992m.g, Ciclev10001571m.g, Ciclev10023191m.g, Ciclev10020016m.g, Ciclev10030389m.g, Ciclev10027305m.g, Ciclev10012496m.g, Ciclev10008710m.g, Ciclev10004422m.g, Ciclev10014638m.g, Ciclev10025774m.g, Ciclev10011562m.g, Ciclev10017175m.g, Ciclev10032001m.g, Ciclev10006929m.g, Ciclev10020447m.g, Ciclev10014750m.g, Ciclev10019673m.g, Ciclev10032187m.g, Ciclev10008766m.g, Ciclev10010932m.g, Ciclev10012779m.g, Ciclev10010072m.g, Ciclev10015378m.g,
Ciclev10023247m.g, Ciclev10028825m.g, Ciclev10020011m.g, Ciclev10001860m.g, Ciclev10017274m.g, Ciclev10029725m.g, Ciclev10002624m.g, Ciclev10012656m.g, Ciclev10018750m.g, Ciclev10026757m.g, Ciclev10031945m.g, Ciclev10010662m.g, Ciclev10028099m.g, Ciclev10015679m.g, Ciclev10004938m.g, Ciclev10012092m.g, Ciclev10017003m.g, Ciclev10007333m.g, Ciclev10007360m.g, Ciclev10028081m.g, Ciclev10003919m.g, Ciclev10021245m.g, Ciclev10029893m.g, Ciclev10029326m.g, Ciclev10000682m.g,
Ciclev10011437m.g, Ciclev10000123m.g, Ciclev10002471m.g, Ciclev10001453m.g, Ciclev10030157m.g, Ciclev10023024m.g, Ciclev10030233m.g, Ciclev10027953m.g, Ciclev10029153m.g, Ciclev10011055m.g, Ciclev10007895m.g, Ciclev10012347m.g, Ciclev10011511m.g, Ciclev10021260m.g, Ciclev10026638m.g, Ciclev10021222m.g, Ciclev10014954m.g, Ciclev10012256m.g, Ciclev10018951m.g, Ciclev10024775m.g, Ciclev10030478m.g, Ciclev10003241m.g, Ciclev10013579m.g, Ciclev10033261m.g, Ciclev10012116m.g,
Ciclev10017002m.g, Ciclev10013345m.g, Ciclev10017551m.g, Ciclev10020017m.g, Ciclev10019257m.g, Ciclev10011595m.g, Ciclev10032148m.g, Ciclev10004815m.g, Ciclev10024461m.g, Ciclev10033571m.g, Ciclev10003753m.g, Ciclev10033813m.g, Ciclev10024867m.g, Ciclev10028124m.g, Ciclev10027206m.g, Ciclev10005241m.g, Ciclev10023121m.g, Ciclev10007156m.g, Ciclev10015137m.g, Ciclev10017938m.g, Ciclev10013263m.g, Ciclev10007840m.g, Ciclev10007663m.g, Ciclev10010786m.g, Ciclev10014880m.g,
Ciclev10011627m.g, Ciclev10021331m.g, Ciclev10005751m.g, Ciclev10005563m.g, Ciclev10023696m.g, Ciclev10024764m.g, Ciclev10014042m.g, Ciclev10003077m.g, Ciclev10032126m.g, Ciclev10033752m.g, Ciclev10003538m.g, Ciclev10030720m.g, Ciclev10033703m.g, Ciclev10011829m.g, Ciclev10008206m.g, Ciclev10025331m.g, Ciclev10000581m.g, Ciclev10002627m.g, Ciclev10019806m.g, Ciclev10013945m.g, Ciclev10013286m.g, Ciclev10011217m.g, Ciclev10025950m.g, Ciclev10009717m.g, Ciclev10007876m.g,
Ciclev10007698m.g, Ciclev10018015m.g, Ciclev10030170m.g, Ciclev10031162m.g, Ciclev10005981m.g, Ciclev10028829m.g, Ciclev10012141m.g, Ciclev10003533m.g, Ciclev10003793m.g, Ciclev10004017m.g, Ciclev10030703m.g, Ciclev10017950m.g, Ciclev10012699m.g, Ciclev10023834m.g, Ciclev10007241m.g, Ciclev10004348m.g, Ciclev10015412m.g, Ciclev10016247m.g, Ciclev10028897m.g, Ciclev10025225m.g, Ciclev10002670m.g, Ciclev10033211m.g, Ciclev10018833m.g, Ciclev10027952m.g, Ciclev10002727m.g,
Ciclev10003218m.g, Ciclev10018398m.g, Ciclev10022555m.g, Ciclev10028057m.g, Ciclev10007305m.g, Ciclev10020963m.g, Ciclev10007369m.g, Ciclev10014198m.g, Ciclev10014884m.g, Ciclev10031403m.g, Ciclev10033710m.g, Ciclev10025807m.g, Ciclev10031446m.g, Ciclev10006367m.g, Ciclev10007466m.g, Ciclev10011982m.g, Ciclev10020798m.g, Ciclev10005421m.g, Ciclev10014532m.g, Ciclev10008419m.g, Ciclev10031108m.g, Ciclev10029985m.g, Ciclev10024950m.g, Ciclev10033332m.g, Ciclev10003573m.g,
Ciclev10015251m.g, Ciclev10004670m.g, Ciclev10029508m.g, Ciclev10003382m.g, Ciclev10019772m.g, Ciclev10031954m.g, Ciclev10015606m.g, Ciclev10019165m.g, Ciclev10021841m.g, Ciclev10033798m.g, Ciclev10023571m.g, Ciclev10001478m.g, Ciclev10004326m.g, Ciclev10014086m.g, Ciclev10017149m.g, Ciclev10033821m.g, Ciclev10030514m.g, Ciclev10016691m.g, Ciclev10015210m.g, Ciclev10010441m.g, Ciclev10030798m.g, Ciclev10011504m.g, Ciclev10029134m.g, Ciclev10029806m.g, Ciclev10027427m.g,
Ciclev10011110m.g, Ciclev10029741m.g, Ciclev10000344m.g, Ciclev10033867m.g, Ciclev10020781m.g, Ciclev10001054m.g, Ciclev10017657m.g, Ciclev10003451m.g, Ciclev10033656m.g, Ciclev10008755m.g, Ciclev10000047m.g, Ciclev10032536m.g, Ciclev10024916m.g, Ciclev10004224m.g, Ciclev10016475m.g, Ciclev10004567m.g, Ciclev10031083m.g, Ciclev10029993m.g, Ciclev10017330m.g, Ciclev10033399m.g, Ciclev10010067m.g, Ciclev10020925m.g, Ciclev10012135m.g, Ciclev10028604m.g, Ciclev10030617m.g,
Ciclev10019476m.g, Ciclev10005460m.g, Ciclev10027894m.g, Ciclev10021850m.g, Ciclev10009995m.g, Ciclev10003507m.g, Ciclev10033093m.g, Ciclev10024421m.g, Ciclev10011261m.g, Ciclev10015796m.g, Ciclev10028173m.g, Ciclev10032994m.g, Ciclev10000623m.g, Ciclev10005603m.g, Ciclev10026879m.g, Ciclev10008211m.g, Ciclev10031537m.g, Ciclev10006902m.g, Ciclev10028304m.g, Ciclev10028441m.g, Ciclev10033861m.g, Ciclev10019362m.g, Ciclev10030764m.g, Ciclev10020462m.g, Ciclev10002010m.g,
Ciclev10007752m.g, Ciclev10033213m.g, Ciclev10026121m.g, Ciclev10008034m.g, Ciclev10024833m.g, Ciclev10004686m.g, Ciclev10009375m.g, Ciclev10015437m.g, Ciclev10013401m.g, Ciclev10031297m.g, Ciclev10000482m.g, Ciclev10021720m.g, Ciclev10028715m.g, Ciclev10015817m.g, Ciclev10012202m.g, Ciclev10010923m.g, Ciclev10021159m.g, Ciclev10003475m.g, Ciclev10031768m.g, Ciclev10021652m.g, Ciclev10015889m.g, Ciclev10016298m.g, Ciclev10012277m.g, Ciclev10031651m.g, Ciclev10014608m.g,
Ciclev10016323m.g, Ciclev10023435m.g, Ciclev10014533m.g, Ciclev10015026m.g, Ciclev10028550m.g, Ciclev10026949m.g, Ciclev10024453m.g, Ciclev10033176m.g, Ciclev10028274m.g, Ciclev10015596m.g, Ciclev10007180m.g, Ciclev10025775m.g, Ciclev10005652m.g, Ciclev10014980m.g, Ciclev10022317m.g, Ciclev10024365m.g, Ciclev10033247m.g, Ciclev10001617m.g, Ciclev10031770m.g, Ciclev10021988m.g, Ciclev10026547m.g, Ciclev10024152m.g, Ciclev10024135m.g, Ciclev10027949m.g, Ciclev10018612m.g,
Ciclev10023469m.g, Ciclev10016259m.g, Ciclev10001873m.g, Ciclev10022117m.g, Ciclev10003796m.g, Ciclev10008610m.g, Ciclev10031039m.g, Ciclev10010297m.g, Ciclev10015936m.g, Ciclev10000151m.g, Ciclev10026682m.g, Ciclev10019473m.g, Ciclev10026489m.g, Ciclev10014113m.g, Ciclev10012659m.g, Ciclev10010873m.g, Ciclev10017583m.g, Ciclev10022297m.g, Ciclev10025945m.g, Ciclev10018706m.g, Ciclev10023387m.g, Ciclev10008354m.g, Ciclev10013704m.g, Ciclev10007736m.g, Ciclev10011781m.g,
Ciclev10021050m.g, Ciclev10000825m.g, Ciclev10019186m.g, Ciclev10002355m.g, Ciclev10033360m.g, Ciclev10017556m.g, Ciclev10020944m.g, Ciclev10007798m.g, Ciclev10000932m.g, Ciclev10028156m.g, Ciclev10001638m.g, Ciclev10015492m.g, Ciclev10024190m.g, Ciclev10018676m.g, Ciclev10029330m.g, Ciclev10005533m.g, Ciclev10016983m.g, Ciclev10024222m.g, Ciclev10022560m.g, Ciclev10013783m.g, Ciclev10029512m.g, Ciclev10007239m.g, Ciclev10032181m.g, Ciclev10001100m.g, Ciclev10014054m.g,
Ciclev10010916m.g, Ciclev10031891m.g, Ciclev10018438m.g, Ciclev10015393m.g, Ciclev10022452m.g, Ciclev10002377m.g, Ciclev10019211m.g, Ciclev10024816m.g, Ciclev10028056m.g, Ciclev10021055m.g, Ciclev10017882m.g, Ciclev10011117m.g, Ciclev10027687m.g, Ciclev10009585m.g, Ciclev10009323m.g, Ciclev10031130m.g, Ciclev10003133m.g, Ciclev10000322m.g, Ciclev10026539m.g, Ciclev10001407m.g, Ciclev10020455m.g, Ciclev10012022m.g, Ciclev10013544m.g, Ciclev10031728m.g, Ciclev10025988m.g,
Ciclev10001853m.g, Ciclev10019963m.g, Ciclev10018094m.g, Ciclev10014351m.g, Ciclev10030202m.g, Ciclev10000298m.g, Ciclev10007090m.g, Ciclev10030531m.g, Ciclev10000329m.g, Ciclev10020714m.g, Ciclev10017763m.g, Ciclev10019458m.g, Ciclev10027552m.g, Ciclev10018090m.g, Ciclev10010301m.g, Ciclev10017985m.g, Ciclev10033684m.g, Ciclev10016899m.g, Ciclev10013356m.g, Ciclev10001847m.g, Ciclev10033789m.g, Ciclev10019457m.g, Ciclev10009529m.g, Ciclev10019953m.g, Ciclev10028873m.g,
Ciclev10008898m.g, Ciclev10011723m.g, Ciclev10026320m.g, Ciclev10029537m.g, Ciclev10012756m.g, Ciclev10026675m.g, Ciclev10001187m.g, Ciclev10021130m.g, Ciclev10030189m.g, Ciclev10001720m.g, Ciclev10009037m.g, Ciclev10020428m.g, Ciclev10019237m.g, Ciclev10010420m.g, Ciclev10019276m.g, Ciclev10033119m.g, Ciclev10019199m.g, Ciclev10019895m.g, Ciclev10018083m.g, Ciclev10024120m.g, Ciclev10031473m.g, Ciclev10009053m.g, Ciclev10005417m.g, Ciclev10008951m.g, Ciclev10003211m.g,
Ciclev10011299m.g, Ciclev10032272m.g, Ciclev10030240m.g, Ciclev10013731m.g, Ciclev10002011m.g, Ciclev10025126m.g, Ciclev10031292m.g, Ciclev10010114m.g, Ciclev10008984m.g, Ciclev10002701m.g, Ciclev10026474m.g, Ciclev10022027m.g, Ciclev10013691m.g, Ciclev10029901m.g, Ciclev10017539m.g, Ciclev10031592m.g, Ciclev10015414m.g, Ciclev10019518m.g, Ciclev10019028m.g, Ciclev10010133m.g, Ciclev10004902m.g, Ciclev10020251m.g, Ciclev10014215m.g, Ciclev10007317m.g, Ciclev10010661m.g,
Ciclev10003621m.g, Ciclev10027236m.g, Ciclev10029909m.g, Ciclev10027532m.g, Ciclev10021507m.g, Ciclev10021775m.g, Ciclev10021129m.g, Ciclev10029337m.g, Ciclev10018742m.g, Ciclev10004318m.g, Ciclev10023976m.g, Ciclev10019126m.g, Ciclev10020747m.g, Ciclev10007268m.g, Ciclev10002813m.g, Ciclev10012950m.g, Ciclev10020852m.g, Ciclev10029779m.g, Ciclev10004592m.g, Ciclev10023066m.g, Ciclev10018485m.g, Ciclev10003150m.g, Ciclev10017778m.g, Ciclev10004817m.g, Ciclev10028110m.g,
Ciclev10002351m.g, Ciclev10032498m.g, Ciclev10029832m.g, Ciclev10016417m.g, Ciclev10003432m.g, Ciclev10022241m.g, Ciclev10020027m.g, Ciclev10027335m.g, Ciclev10019529m.g, Ciclev10016580m.g, Ciclev10008130m.g, Ciclev10024778m.g, Ciclev10005570m.g, Ciclev10001823m.g, Ciclev10004468m.g, Ciclev10002348m.g, Ciclev10004106m.g, Ciclev10000664m.g, Ciclev10016806m.g, Ciclev10004301m.g, Ciclev10032601m.g, Ciclev10032918m.g, Ciclev10024535m.g, Ciclev10025402m.g, Ciclev10013614m.g,
Ciclev10029752m.g, Ciclev10022879m.g, Ciclev10014207m.g, Ciclev10018195m.g, Ciclev10005244m.g, Ciclev10018627m.g, Ciclev10033965m.g, Ciclev10021249m.g, Ciclev10028348m.g, Ciclev10004439m.g, Ciclev10025304m.g, Ciclev10017067m.g, Ciclev10027417m.g, Ciclev10020546m.g, Ciclev10018792m.g, Ciclev10010966m.g, Ciclev10021277m.g, Ciclev10006501m.g, Ciclev10009218m.g, Ciclev10015567m.g, Ciclev10003159m.g, Ciclev10028675m.g, Ciclev10023254m.g, Ciclev10011455m.g, Ciclev10006964m.g,
Ciclev10019800m.g, Ciclev10007292m.g, Ciclev10030634m.g, Ciclev10023171m.g, Ciclev10004940m.g, Ciclev10001322m.g, Ciclev10030644m.g, Ciclev10017411m.g, Ciclev10014034m.g, Ciclev10012072m.g, Ciclev10010430m.g, Ciclev10014404m.g, Ciclev10003277m.g, Ciclev10003455m.g, Ciclev10000653m.g, Ciclev10029073m.g, Ciclev10030370m.g, Ciclev10028611m.g, Ciclev10022021m.g, Ciclev10016122m.g, Ciclev10029868m.g, Ciclev10018775m.g, Ciclev10010668m.g, Ciclev10009640m.g, Ciclev10004734m.g,
Ciclev10033870m.g, Ciclev10006173m.g, Ciclev10020161m.g, Ciclev10006458m.g, Ciclev10032203m.g, Ciclev10017414m.g, Ciclev10033010m.g, Ciclev10017328m.g, Ciclev10030743m.g, Ciclev10025197m.g, Ciclev10002985m.g, Ciclev10006533m.g, Ciclev10028466m.g, Ciclev10009612m.g, Ciclev10007001m.g, Ciclev10025861m.g, Ciclev10015058m.g, Ciclev10022801m.g, Ciclev10020157m.g, Ciclev10023542m.g, Ciclev10024961m.g, Ciclev10005027m.g, Ciclev10014606m.g, Ciclev10016976m.g, Ciclev10015451m.g,
Ciclev10023762m.g, Ciclev10002183m.g, Ciclev10024605m.g, Ciclev10002473m.g, Ciclev10033816m.g, Ciclev10004969m.g, Ciclev10005899m.g, Ciclev10030297m.g, Ciclev10021478m.g, Ciclev10001146m.g, Ciclev10005677m.g, Ciclev10016599m.g, Ciclev10024882m.g, Ciclev10027184m.g, Ciclev10012959m.g, Ciclev10031451m.g, Ciclev10010988m.g, Ciclev10010811m.g, Ciclev10031448m.g, Ciclev10002893m.g, Ciclev10013954m.g, Ciclev10010422m.g, Ciclev10004398m.g, Ciclev10029912m.g, Ciclev10003755m.g,
Ciclev10030229m.g, Ciclev10016768m.g, Ciclev10023895m.g, Ciclev10029424m.g, Ciclev10030794m.g, Ciclev10018449m.g, Ciclev10017703m.g, Ciclev10028433m.g, Ciclev10013732m.g, Ciclev10030126m.g, Ciclev10018686m.g, Ciclev10003945m.g, Ciclev10018194m.g, Ciclev10018350m.g, Ciclev10032833m.g, Ciclev10018474m.g, Ciclev10033400m.g, Ciclev10017482m.g, Ciclev10020809m.g, Ciclev10002336m.g, Ciclev10007762m.g, Ciclev10019899m.g, Ciclev10015335m.g, Ciclev10017807m.g, Ciclev10031134m.g,
Ciclev10013282m.g, Ciclev10030754m.g, Ciclev10006686m.g, Ciclev10022256m.g, Ciclev10012993m.g, Ciclev10032468m.g, Ciclev10008805m.g, Ciclev10026522m.g, Ciclev10032570m.g, Ciclev10032377m.g, Ciclev10011720m.g, Ciclev10027998m.g, Ciclev10012024m.g, Ciclev10020400m.g, Ciclev10033233m.g, Ciclev10033500m.g, Ciclev10013130m.g, Ciclev10032800m.g, Ciclev10022969m.g, Ciclev10020818m.g, Ciclev10013805m.g, Ciclev10006014m.g, Ciclev10003539m.g, Ciclev10025732m.g, Ciclev10014794m.g
